# alpha-Linolenic acid metabolism - Halobacterium litoreum
KEGG pathway hlu00592
Organism: Halobacterium litoreum (Prokaryotes > Archaea > Methanobacteriota > Halobacterium)
Genes are placed on KEGG's reference pathway by orthology. The organism may not use every step.
Class: Metabolism > Lipid metabolism

## Reactions
- 3-Oxo-OPC8-CoA => OPC6-CoA. OPC6-CoA + Acetyl-CoA <=> CoA + 3-Oxo-OPC8-CoA (R07891, EC 2.3.1.16). Catalysed by acetyl-CoA acyltransferase: LT972_01155.
- 3-Oxo-OPC6-CoA => OPC4-CoA. OPC4-CoA + Acetyl-CoA <=> CoA + 3-Oxo-OPC6-CoA (R07895, EC 2.3.1.16). Catalysed by acetyl-CoA acyltransferase: LT972_01155.
- 3-Oxo-OPC4-CoA => (+)-7-Isojasmonic acid CoA. (+)-7-Isojasmonic acid CoA + Acetyl-CoA <=> CoA + 3-Oxo-OPC4-CoA (R07899, EC 2.3.1.16). Catalysed by acetyl-CoA acyltransferase: LT972_01155.
